EMBL GEMs Moraxella osloensis CCUG 350, a genome-scale metabolic model of Moraxella osloensis CCUG 350: subsystems with one or two reactions
The model file names no subsystems; reactions are grouped by the subsystem or pathway that their identifiers have in BiGG, VMH, KEGG or MetaCyc, so a group may be only a fragment of its pathway.

- 4-Aminobutanal + H2O + Nicotinamide adenine dinucleotide phosphate → 4-Aminobutanoate + 2 H+ + Nicotinamide adenine dinucleotide phosphate - reduced in the cytosol. 4-Aminobutyraldehyde:NAD+ oxidoreductase (EC 1.2.1.3), encoded by exaC [WP_062330076_1].
Subsystem: Urea cycle and metabolism of amino groups

- H2O + Nicotinamide adenine dinucleotide + 2-Hydroxy-5-carboxymethylmuconate-Semialdehyde → 2 H+ + Nicotinamide adenine dinucleotide - reduced + 5-Carboxymethyl-2-hydroxymuconate in the cytosol. 4 carboxy 2 hydroxymuconate 6 semialdehyde dehydrogenase (EC 1.2.1.60), no gene assigned.
- 2-Hydroxyhepta-2-4-dienedioate ⇌ 2-Oxohept-3-ene-1,7-dioate in the cytosol. 2-hydroxyhepta-2,4-diene-1,7-dioate isomerase, encoded by AXE82_RS07650 [WP_062333250_1].
Subsystem: Tyrosine metabolism

- N-Acetyl-D-glucosamine 6-phosphate ⇌ N-Acetyl-D-glucosamine 1-phosphate in the cytosol. Phosphoacetylglucosamine mutase (EC 5.4.2.3), no gene assigned.
Subsystem: Aminosugars metabolism

- Coenzyme A + H2O → 2 H+ + Pantetheine 4'-phosphate + Adenosine 3',5'-bisphosphate in the cytosol. Acyl Carrier Protein Synthase (EC 3.6.1.-), encoded by WP_082741419.1.
- D-4'-Phosphopantothenate + CTP + L-Cysteine → N-((R)-4-Phosphopantothenoyl)-L-cysteine + CDP + H+ + Phosphate in the cytosol. Phosphopantothenate-cysteine ligase (EC 6.3.2.5), encoded by coaBC [WP_062331850_1].
Subsystem: Vitamins and Cofactor Biosynthesis

- AMP + Inorganic triphosphate ⇌ ADP + Diphosphate in the cytosol. Adenylate kinase (Inorganic triphosphate) (EC 2.7.4.3), no gene assigned.
Subsystem: Nucleotide Metabolism

- 5-amino-1-(5-phospho-D-ribosyl)imidazole + CO2 ⇌ 5-amino-1-(5-phospho-D-ribosyl)imidazole-4-carboxylate + H+ in the cytosol. Phosphoribosylaminoimidazole carboxylase (EC 4.1.1.21), encoded by WP_082741415.1 and purE [WP_082741449_1].
Subsystem: IMP Biosynthesis

- Nicotinamide adenine dinucleotide + Dihydrolipoamide → H+ + Nicotinamide adenine dinucleotide - reduced + Lipoamide in the cytosol. Pyruvate dehydrogenase (dihydrolipoamide dehydrogenase) reversible (EC 1.8.1.4), encoded by lpdA [WP_062332370_1].
- 2-Oxoglutarate + H+ + Lipoamide ⇌ CO2 + S Succinyldihydrolipoamide in the cytosol. Oxoglutarate dehydrogenase (lipoamide) (EC 1.2.4.2), encoded by AXE82_RS05625 [WP_062332375_1].
Subsystem: TCA cycle

- D-Glyceraldehyde + H+ + Nicotinamide adenine dinucleotide phosphate - reduced → Glycerol + Nicotinamide adenine dinucleotide phosphate in the cytosol. Alcohol dehydrogenase  glycerol  NADP (EC 1.1.1.72), encoded by AXE82_RS09035 [WP_062333861_1].
- D-Glyceraldehyde + H2O + Nicotinamide adenine dinucleotide → (R)-Glycerate + 2 H+ + Nicotinamide adenine dinucleotide - reduced in the cytosol. D-Glyceraldehyde dehydrogenase (EC 1.2.1.3), encoded by exaC [WP_062330076_1].
Subsystem: Glycerolipid metabolism

- Reduced FMN + O2 + Taurine → Aminoacetaldehyde + FMN + H+ + H2O + Sulfite in the cytosol. FMNH2 dependent monooxygenase, encoded by ssuD [WP_062332000_1].
- Aminoacetaldehyde + H2O + Nicotinamide adenine dinucleotide → Glycine + 2 H+ + Nicotinamide adenine dinucleotide - reduced in the cytosol. Aminoacetaldehyde oxidation, encoded by exaC [WP_062330076_1].
Subsystem: Sulfur metabolism

- H2O + Nicotinamide adenine dinucleotide + Aminoacetaldehyde → Glycine + H+ + Nicotinamide adenine dinucleotide - reduced in the cytosol. Aldehyde dehydrogenase  aminoacetaldehyde  NAD, no gene assigned.
Subsystem: Carbohydrates and related molecules

- Chorismate + Ammonium → Anthranilate + H+ + H2O + Pyruvate in the cytosol. Anthranilate synthase 2 (EC 4.1.3.27), encoded by AXE82_RS08920 [WP_062333807_1] and AXE82_RS08925 [WP_082741450_1].
Subsystem: Phenylalanine, tyrosine and tryptophan biosynthesis

- Betaine aldehyde + H2O + Nicotinamide adenine dinucleotide → Glycine betaine + 2 H+ + Nicotinamide adenine dinucleotide - reduced in the cytosol. Betaine-aldehyde dehydrogenase (EC 1.2.1.8), encoded by AXE82_RS11570 [WP_062335176_1].
- L-Serine → H+ + Pyruvate + Ammonia in the cytosol. SER AL (EC 4.3.1.19), encoded by ilvA [WP_062330149_1].
Subsystem: Glycine, serine and threonine metabolism

- Betaine aldehyde + H2O + Nicotinamide adenine dinucleotide phosphate → Glycine betaine + 2 H+ + Nicotinamide adenine dinucleotide phosphate - reduced in the cytosol. Betaine-aldehyde dehydrogenase (EC 1.2.1.8), encoded by AXE82_RS11570 [WP_062335176_1].
- H2O + Choline sulfate → Choline + H+ + Sulfate in the cytosol. CHOLINE-SULFATASE-RXN (EC 3.1.6.6), no gene assigned.
Subsystem: Alternate Carbon and Nitrogen source, Amines and Polyamines Metabolism

- Coenzyme A + 4 H+ + O-Succinylbenzoyl-CoA ⇌ Succinyl-CoA + Benzoyl-CoA in the cytosol. Benzoylsuccinyl-CoA thiolase, no gene assigned.
- 4 H+ + Succinyl-CoA + Benzoate ⇌ Succinate + Benzoyl-CoA in the cytosol. Succinyl:benzoate CoA transferase, no gene assigned.
Subsystem: Aromatic Compound degradation

- Choline + Nicotinamide adenine dinucleotide → Betaine aldehyde + H+ + Nicotinamide adenine dinucleotide - reduced in the cytosol. Choline dehydrogenase (EC 1.1.1.1), no gene assigned.
Subsystem: Other Amino Acid Metabolism

- ATP [cytosol] + H2O [cytosol] + Choline sulfate [periplasm] → ADP [cytosol] + H+ [cytosol] + Phosphate [cytosol] + Choline sulfate [cytosol]. Choline sulfate ABC transporter, no gene assigned.
Subsystem: Transport, ABC system

- CTP + H+ + H2O → Ammonium + UTP in the cytosol. DCTP deaminase (EC 3.5.4.13), encoded by dcd [WP_062334610_1].
Subsystem: Pyrimidine metabolism

- ATP + Deoxyguanosine → ADP + DGMP + H+ in the cytosol. Deoxyguanosine kinase (EC 2.7.1.113, 2.7.1.145, 2.7.1.74), no gene assigned.
Subsystem: Purine metabolism

- GTP + 3 H2O → Formate + 2 H+ + Diphosphate + 2 5 Diamino 6 hydroxy 4 5 phosphoribosylamino pyrimidine in the cytosol. GTP cyclohydrolase II, encoded by ribA [WP_062331806_1] or ribBA [WP_062332841_1] or WP_082741507.1.
- H+ + H2O + 2 5 Diamino 6 hydroxy 4 5 phosphoribosylamino pyrimidine → 5-Amino-6-(5'-phosphoribosylamino)uracil + Ammonium in the cytosol. Diaminohydroxyphosphoribosylaminopyrimidine deaminase, encoded by ribD [WP_062333081_1].
Subsystem: Riboflavin metabolism

- H2O + 2-Methylprop-2-enoyl-CoA → (S)-3-Hydroxyisobutyryl-CoA in the cytosol. 3-hydroxyacyl-CoA dehydratase (3-hydroxyisobutyryl-CoA) (mitochondria) (EC 4.2.1.17), no gene assigned.
Subsystem: Valine, leucine and isoleucine degradation

- FMN + H+ + Nicotinamide adenine dinucleotide phosphate - reduced → Nicotinamide adenine dinucleotide phosphate + Flavin mononucleotide reduced in the cytosol. FMN reductase  NADPH dependent, encoded by nfsA [WP_062330980_1].
Subsystem: Membrane bioenergetics

- H+ + Nicotinamide adenine dinucleotide phosphate + 2 Reduced ferredoxin ⇌ Nicotinamide adenine dinucleotide phosphate - reduced + 2 Oxidized ferredoxin in the cytosol. Ferredoxin---NADP+ reductase (EC 1.18.1.2), no gene assigned.
Subsystem: Photosynthesis

- H2O + Tryptophanyl-beta-D-glucuronide → D-Glucuronate + H+ + L-Tryptophan in the cytosol. Beta-glucuronidase (tryptophanyl), no gene assigned.
- L-Tryptophan + UDP-D-glucuronate ⇌ UDP + Tryptophanyl-beta-D-glucuronide in the cytosol. Glucuronosyltransferase (tryptophanyl), no gene assigned.
Subsystem: Galactose metabolism

- Glyoxylate + H2O + Nicotinamide adenine dinucleotide → 2 H+ + Nicotinamide adenine dinucleotide - reduced + Oxalate in the cytosol. Glyoxylate oxidase, encoded by exaC [WP_062330076_1].
Subsystem: Glyoxylate and dicarboxylate metabolism

- 2 Reduced glutathione + Hydrogen peroxide → Oxidized glutathione + 2 H2O in the cytosol. Glutathione peridoxase (EC 1.11.1.9), encoded by AXE82_RS09170 [WP_062333916_1].
Subsystem: Glutathione metabolism

- CO2 + H2O ⇌ H+ + Bicarbonate in the cytosol. HCO3 equilibration reaction (EC 4.2.1.1), encoded by AXE82_RS03305 [WP_062331404_1] (can also be spontaneous).
Subsystem: Butanoate metabolism

- Hydroxymethylglutaryl CoA → Acetoacetate + Acetyl-CoA in the cytosol. Hydroxymethylglutaryl-CoA lyase (EC 4.1.3.4), encoded by AXE82_RS07675 [WP_062333262_1].
Subsystem: Terpenoid backbone biosynthesis

- GTP + H+ + D-Mannose 1-phosphate → GDP-D-mannose + Diphosphate in the cytosol. Mannose 1 phosphate guanylyltransferase (EC 2.7.7.13), encoded by murU [WP_062330372_1].
Subsystem: Fructose and mannose metabolism

- Coenzyme A + Nicotinamide adenine dinucleotide + (S)-Methylmalonate semialdehyde → CO2 + Nicotinamide adenine dinucleotide - reduced + Propanoyl-CoA in the cytosol. (S)-Methylmalonate semialdehyde:NAD+ oxidoreductase (CoA-propanoylating) (EC 1.2.1.27), encoded by AXE82_RS00495 [WP_062330215_1] or AXE82_RS11575 [WP_062335177_1].
Subsystem: Propanoate metabolism

- Nitrite [cytosol] → Nitrite [extracellular space]. Nitrite transport, extracellular, encoded by AXE82_RS02380 [WP_062330989_1].
Subsystem: Channel-type facilitator

- H+ + Ammonia ⇌ Ammonium in the cytosol. Ammomnium proton dissociation, spontaneous (no gene).
Subsystem: Other

- ATP + H2O → ADP + H+ + Phosphate in the cytosol. Nucleoside-triphosphatase (ATP) (EC 3.6.4.9), encoded by ftsH [WP_040403605_1] or rsgA [WP_062331160_1] or dnaK [WP_062332994_1].
- ATP + H2O → ADP + H+ + Phosphate in the cytosol. ATP maintenance requirement (EC 3.6.1.15, 3.6.1.3, 3.6.1.5), spontaneous (no gene).
Subsystem: Biomass and maintenance functions

- Nitrate + Reduced thioredoxin → H2O + Nitrite + Oxidized thioredoxin in the cytosol. NTRARz, encoded by ahpC [WP_007116426_1].
Subsystem: Nitrite metabolism

- Acetoacetate + Succinyl-CoA → Acetoacetyl-CoA + Succinate in the cytosol. 3-oxoacid CoA-transferase (Succinyl-CoA: acetoacetate) (EC 2.8.3.5), encoded by AXE82_RS03045 [WP_062331278_1] or (AXE82_RS03040 [WP_060994364_1] and AXE82_RS03045 [WP_062331278_1]).
Subsystem: Central Metabolism

- N2-Acetyl-L-ornithine + L-Glutamate ⇌ N-Acetyl-L-glutamate + Ornithine in the cytosol. Ornithine transacetylase (EC 2.3.1.35), encoded by argJ [WP_062330232_1].
Subsystem: Amino Acid Metabolism

- Chorismate + Ammonium → 4-amino-4-deoxychorismate + H2O in the cytosol. PABB (EC 2.6.1.85), encoded by WP_062331559.1.
Subsystem: Folate biosynthesis

- H+ + Pyruvate + Lipoamide → CO2 + S-Acetyldihydrolipoamide in the cytosol. Pyruvate dehydrogenase (lipoamide) (EC 1.2.4.1), encoded by aceE [WP_062330505_1].
- Coenzyme A + S-Acetyldihydrolipoamide ⇌ Acetyl-CoA + Dihydrolipoamide in the cytosol. Pyruvate dehydrogenase (dihydrolipoamide) reversible (EC 2.3.1.12), no gene assigned.
Subsystem: Gluconeogenesis

- ATP + Diphosphate → ADP + Inorganic triphosphate in the cytosol. Polyphosphate kinase, encoded by ppk1 [WP_062333747_1] or WP_082741484.1.
- ATP + Phosphate → ADP + Diphosphate in the cytosol. Polyphosphate kinase, encoded by WP_082741484.1.
Subsystem: Respiration

- O2 + Pyridoxine → Hydrogen peroxide + Pyridoxal in the cytosol. Pyridoxine oxidase (EC 1.4.3.5), encoded by pdxH [WP_062330338_1].
Subsystem: Vitamin B6 metabolism

- 2 Hydrogen peroxide + Pyridoxamine → 2 H2O + Ammonium + 0.5 O2 + Pyridoxal in the cytosol. Pyridoxal oxidase (EC 1.4.3.5), encoded by pdxH [WP_062330338_1].
Subsystem: Pyridoxine Metabolism

- ATP + H+ + Sulfate → Adenosine 5'-phosphosulfate + Diphosphate in the cytosol. Sulfate adenylyltransferase (EC 2.7.7.4), encoded by sat [WP_062330593_1].
Subsystem: Nucleotides

- H+ + Nicotinamide adenine dinucleotide phosphate - reduced + Succinyl-CoA ⇌ Coenzyme A + Nicotinamide adenine dinucleotide phosphate + Succinic semialdehyde in the cytosol. Succinyl-coA reductase (NADPH) (EC 1.2.1.76), encoded by AXE82_RS10615 [WP_062334535_1].
Subsystem: Oxidoreduction of electron transfer metabolites

- Hydrogen peroxide + Reduced thioredoxin → 2 H2O + Oxidized thioredoxin in the cytosol. Hydrogen peroxide reductase (thioredoxin) (EC 1.11.1.16), encoded by AXE82_RS01765 [WP_062330647_1] and trxA [WP_062332170_1].
Subsystem: Cofactor and Prosthetic Group Metabolism

- 2-Oxoglutarate + L-Tryptophan ⇌ L-Glutamate + Indolepyruvate in the cytosol. Tryptophan transaminase (EC 2.6.1.27), encoded by AXE82_RS01510 [WP_062330548_1] or yejB [WP_062331194_1].
Subsystem: Tryptophan metabolism